7-cyano-7-deazaguanine biosynthesis in Constantimarinum furrinae

Class: Purine metabolism. Proteins placed by automatic annotation (unreviewed entries).

Member: 6-carboxytetrahydropterin synthase (EC 4.1.2.50). Genes: ALE3EI_0980 (A0A7G8PT88), ALE3EI_1726 (A0A7G8PVB1)
  7,8-dihydroneopterin 3'-triphosphate + H2O = 6-carboxy-5,6,7,8-tetrahydropterin + triphosphate + acetaldehyde + 2 H(+) [RHEA:27966]
Member: 7-carboxy-7-deazaguanine synthase (EC 4.3.99.3). Genes: queE (ALE3EI_1549, A0A7G8PUU1)
  6-carboxy-5,6,7,8-tetrahydropterin + H(+) = 7-carboxy-7-carbaguanine + NH4(+) [RHEA:27974]
